Organism: Enterovibrio norvegicus FF-454. Proteins placed by automatic annotation (unreviewed entries).

Member: thymidylate synthase (EC 2.1.1.45). Genes: thyA (A1OK_05350, A0A1E5BWD7)
  dUMP + (6R)-5,10-methylene-5,6,7,8-tetrahydrofolate = 7,8-dihydrofolate + dTMP [RHEA:12104]

Pathway: dTTP biosynthesis (pyrimidine metabolism) in Enterovibrio norvegicus FF-454.
